# beta-Alanine metabolism - Alkalihalobacillus sp. LMS39
KEGG pathway alkl00410
Organism: Alkalihalobacillus sp. LMS39 (Prokaryotes > Bacteria > Bacilli > Alkalihalobacillus)
Derived from the reference map by orthology, which does not show that the pathway is active here.
Class: Metabolism > Metabolism of other amino acids

## Reactions
* Propanoyl-CoA <=> Propenoyl-CoA. Electron-transferring flavoprotein + Propanoyl-CoA <=> Reduced electron-transferring flavoprotein + Propenoyl-CoA (R04432, EC 1.3.8.1). Catalysed by butyryl-CoA dehydrogenase: MM271_22865.
* Propenoyl-CoA <=> 3-Hydroxypropionyl-CoA. 3-Hydroxypropionyl-CoA <=> Propenoyl-CoA + H2O (R03045, EC 4.2.1.17). Catalysed by enoyl-CoA hydratase: MM271_14565.
* beta-Alanine => Pantothenate. ATP + (R)-Pantoate + beta-Alanine <=> AMP + Diphosphate + Pantothenate (R02473, EC 6.3.2.1). Catalysed by pantoate--beta-alanine ligase: panC (MM271_13730).
* L-Aspartate => beta-Alanine. L-Aspartate <=> beta-Alanine + CO2 (R00489, EC 4.1.1.11). Catalysed by aspartate 1-decarboxylase: panD (MM271_13725).
* 3-Ureidopropionate <=> beta-Alanine. 3-Ureidopropionate + H2O <=> beta-Alanine + CO2 + Ammonia (R00905, EC 3.5.1.6). Catalysed by beta-ureidopropionase / N-carbamoyl-L-amino-acid hydrolase: MM271_07040.
* 3-Aminopropanal => beta-Alanine. 3-Aminopropanal + NAD+ + H2O <=> beta-Alanine + NADH + H+ (R00904, EC 1.2.1.3). Catalysed by aldehyde dehydrogenase (NAD+): MM271_14745.
* 4-Aminobutyraldehyde => 4-Aminobutanoate. 4-Aminobutyraldehyde + NAD+ + H2O <=> 4-Aminobutanoate + NADH + H+ (R02549, EC 1.2.1.3). Catalysed by aldehyde dehydrogenase (NAD+): MM271_14745.
